UMP biosynthesis via de novo pathway in Takifugu bimaculatus

Class: Pyrimidine metabolism. Proteins placed by automatic annotation (unreviewed entries).

Sub-pathway: (S)-dihydroorotate from bicarbonate
Step 2 of 3: aspartate carbamoyltransferase (EC 2.1.3.2); carbamoyl-phosphate synthase (glutamine-hydrolyzing) (EC 6.3.5.5); dihydroorotase (EC 3.5.2.3); carbamoyl-phosphate synthase (ammonia) (EC 6.3.4.16); glutaminase (EC 3.5.1.2). Genes: fugu_017297 (A0A4Z2BS49)
  carbamoyl phosphate + L-aspartate = N-carbamoyl-L-aspartate + phosphate + H(+) [RHEA:20013]
  hydrogencarbonate + L-glutamine + 2 ATP + H2O = carbamoyl phosphate + L-glutamate + 2 ADP + phosphate + 2 H(+) [RHEA:18633]
  (S)-dihydroorotate + H2O = N-carbamoyl-L-aspartate + H(+) [RHEA:24296]
  hydrogencarbonate + NH4(+) + 2 ATP = carbamoyl phosphate + 2 ADP + phosphate + 2 H(+) [RHEA:18029]
  L-glutamine + H2O = L-glutamate + NH4(+) [RHEA:15889]

Sub-pathway: orotate from (S)-dihydroorotate (quinone route)
Step 1 of 1: dihydroorotate dehydrogenase (quinone) (EC 1.3.5.2). Genes: fugu_003303 (A0A4Z2BF54)
  (S)-dihydroorotate + a quinone = orotate + a quinol [RHEA:30187]

Not placed at a step:
Other members. Genes: fugu_001543 (A0A4Z2CKF9)
